Organism: Panicum hallii
Source: MapMan bin assignment (PLAZA 5.0)

Genes assigned to this bin (2):
- Pahal.7G236300
- Pahal.9G190100

MapMan bin: Vesicle trafficking > endocytic trafficking > ESCRT-mediated sorting > ESCRT-I complex > auxiliary VPS23-interacting component SH3P2
Identifier: 22.4.1.1.4
Parent bin: Vesicle trafficking > endocytic trafficking > ESCRT-mediated sorting > ESCRT-I complex
